# Systemic lupus erythematosus - Sarcophilus harrisii (Tasmanian devil)
KEGG pathway shr05322
Organism: Sarcophilus harrisii (Tasmanian devil) (Eukaryotes > Animals > Mammals > other Metatheria)
Projected from a reference pathway through KEGG orthologs, so not all of it need apply to this organism.
Class: Human Diseases > Immune disease

Interactions and regulation (reference wiring, genes placed by orthology):
- 100918091 [IGH]/100925503 [IGH]/100935579 [IGH] activates the complex of C1S + 100918112 [C1QG] + C1R.
- The complex of C1S + 100918112 [C1QG] + C1R activates the complex of 100923960 [C4] + CFB.
- The complex of 100923960 [C4] + CFB activates C3.
- CD80/CD86 activates CD28.
- CD40LG activates CD40.
- 100918091 [IGH]/100925503 [IGH]/100935579 [IGH] activates FCGR3B.

Genes:
- 100918112: complement C1q subcomponent subunit C [K03988]
- CFB (105750443): complement factor B isoform X1 [K01332; EC 3.4.21.43]
- 100923960: complement C4 [K03989]
- 100914215: histone H2A type 2-B [K11251]
- 100915930: histone H2AX [K11251]
- 100917453: core histone macro-H2A.2 [K11251]
- 100918923: histone H2A.Z isoform X1 [K11251]
- 100922659: histone H2A type 3 [K11251]
- 100924202: histone H2A.J-like [K11251]
- 100924346: core histone macro-H2A.1 isoform X1 [K11251]
- 100924731: histone H2A-beta, sperm-like [K11251]
- 100924763: histone H2A type 1-F-like [K11251]
- 100924828: histone H2A-beta, sperm-like [K11251]
- 100924990: histone H2A-beta, sperm-like [K11251]
- 100927088: histone H2A type 3 [K11251]
- 100928381: histone H2A type 1 [K11251]
- 100929420: histone H2A type 3 [K11251]
- 100929929: histone H2A type 1 [K11251]
- 100932528: histone H2A type 1-D [K11251]
- 100933193: histone H2A.V isoform X1 [K11251]
- 100934889: histone H2A type 2-A [K11251]
- 116423223: histone H2A type 3 [K11251]
- 100913427: histone H2B type 2-E [K11252]
- 100913958: histone H2B type 1-F/J/L [K11252]
- 100922922: histone H2B type 2-E [K11252]
- 100926671: histone H2B type 2-E [K11252]
- 100926834: histone H2B type 2-E [K11252]
- 100928127: histone H2B type 1-B [K11252]
- 100929498: histone H2B type 2-E [K11252]
- 100929673: histone H2B type 2-E-like [K11252]
- 105750414: histone H2B-like [K11252]
- 111720801: histone H2B-like [K11252]
- 100918642: histone H3.3 [K11253]
- 100923446: histone H3 [K11253]
- 100927168: histone H3.3 [K11253]
- 100927348: LOW QUALITY PROTEIN: histone H3-like centromeric protein CSE4 [K11253]
- 100929161: histone H3 [K11253]
- 100930710: histone H3 [K11253]
- 100935147: LOW QUALITY PROTEIN: histone H3 [K11253]
- 105750415: histone H3 [K11253]
- 116423222: histone H3 [K11253]
- 116423422: histone H3 [K11253]
- 100916825: uncharacterized protein LOC100916825 [K11254]
- 100917088: histone H4 [K11254]
- 100927605: histone H4 [K11254]
- 105750581: LOW QUALITY PROTEIN: uncharacterized protein LOC105750581 [K11254]
- 111719354: histone H4 [K11254]
- 111720951: histone H4 [K11254]
- SNRPB (100925653): small nuclear ribonucleoprotein-associated proteins B and B' isoform X1 [K11086]
- SNRPD1 (100913743): small nuclear ribonucleoprotein Sm D1 [K11087]
- SNRPD3 (100924991): small nuclear ribonucleoprotein Sm D3 [K11088]
- GRIN2A (100920008): glutamate receptor ionotropic, NMDA 2A isoform X1 [K05209]
- GRIN2B (100926323): glutamate receptor ionotropic, NMDA 2B [K05210]
- RO60 (100930268): 60 kDa SS-A/Ro ribonucleoprotein isoform X1 [K11089]
- SSB (100922805): lupus La protein isoform X1 [K11090]
- ACTN4 (100917501): alpha-actinin-4 isoform X1 [K05699]
- ACTN1 (100924961): alpha-actinin-1 isoform X1 [K05699]
- 100918485: H-2 class II histocompatibility antigen, E-D beta chain isoform X2 [K06752]
- 100918744: H-2 class II histocompatibility antigen, E-S beta chain [K06752]
- 100922474: DLA class II histocompatibility antigen, DR-1 beta chain [K06752]
- 100923003: HLA class II histocompatibility antigen, DR alpha chain [K06752]
- 100925533: HLA class II histocompatibility antigen, DM beta chain [K06752]
- 100925801: HLA class II histocompatibility antigen, DM alpha chain isoform X2 [K06752]
- 100930980: rano class II histocompatibility antigen, A beta chain isoform X1 [K06752]
- CD80 (105749825): T-lymphocyte activation antigen CD80 [K05412]
- CD86 (100926378): T-lymphocyte activation antigen CD86 [K05413]
- CD28 (100921336): T-cell-specific surface glycoprotein CD28 [K06470]
- CD40LG (100918070): CD40 ligand [K03161]
- CD40 (100935349): tumor necrosis factor receptor superfamily member 5 [K03160]
- TNF (100921875): tumor necrosis factor [K03156]
- IFNG (105750683): interferon gamma [K04687]
- IL10 (100917955): LOW QUALITY PROTEIN: interleukin-10 [K05443]
- 100918091: uncharacterized protein LOC100918091 [K06856]
- 100925503: Ig heavy chain Mem5 isoform X1 [K06856]
- 100935579: Ig heavy chain V region 914 [K06856]
- C1R (100925028): complement C1r subcomponent isoform X2 [K01330; EC 3.4.21.41]
- C1S (100917190): complement C1s subcomponent [K01331; EC 3.4.21.42]
- C3 (100934148): complement C3 [K03990]
- C5 (100928673): complement C5 [K03994]
- C6 (100928427): complement component C6 [K03995]
- C7 (100930754): complement component C7 [K03996]
- C8A (100925610): complement component C8 alpha chain [K03997]
- C9 (100933540): complement component C9 [K04000]
- FCGR3B (100924138): low affinity immunoglobulin gamma Fc region receptor III-B [K06463]
